Organism: Panicum hallii
Source: MapMan bin assignment (PLAZA 5.0)

Factor (1):
Pahal.5G356300

Factor (1):
Pahal.2G409000

Factor (1):
Pahal.3G287500

Stabilizing factor (1):
Pahal.8G070600

Factor (2):
Pahal.9G404800, Pahal.9G592900

Factor (1):
Pahal.6G137200

Chaperone-like factor (1):
Pahal.2G290100

Factor (1):
Pahal.3G100100

Factor (1):
Pahal.9G617100

PsbA-translation activator (2):
Pahal.1G030000, Pahal.4G022200

Factor (1):
Pahal.1G020400

PsbJ/psbN-translation activator (1):
Pahal.3G365700

Factor (1):
Pahal.2G140150

Thioredoxin (5):
Pahal.7G230800, Pahal.4G001500, Pahal.3G051900, Pahal.7G150600, Pahal.1G324000

LHCII-stabilizing factor (1):
Pahal.1G021500

Membrane fusion protein (1):
Pahal.5G058400

Thylakoid biogenesis factor (1):
Pahal.2G266000

Protein-folding catalyst (1):
Pahal.2G376700

Factor (1):
Pahal.1G012600

Factor (1):
Pahal.7G129100

Factor (1):
Pahal.4G003200

Factor (1):
Pahal.4G199500

HCF244-OHP factor complex (3):
Pahal.4G282000, Pahal.5G261900, Pahal.6G298400

Regulatory protein (1):
Pahal.9G476900

Regulatory protein (1):
Pahal.5G025300

MapMan bin: Photosynthesis > photophosphorylation > photosystem II > assembly
Identifier: 1.1.1.3
Parent bin: Photosynthesis > photophosphorylation > photosystem II
Child terms with annotated genes: Photosynthesis > photophosphorylation > photosystem II > assembly > assembly factor (LPA1) (1); Photosynthesis > photophosphorylation > photosystem II > assembly > assembly factor (Psb29) (1); Photosynthesis > photophosphorylation > photosystem II > assembly > assembly factor (Psb32) (1); Photosynthesis > photophosphorylation > photosystem II > assembly > stabilizing factor (Psb33) (1); Photosynthesis > photophosphorylation > photosystem II > assembly > assembly factor (PAM68) (2); Photosynthesis > photophosphorylation > photosystem II > assembly > assembly factor (RBD1) (1); Photosynthesis > photophosphorylation > photosystem II > assembly > chaperone-like assembly factor (SCO2/CYO1) (1); Photosynthesis > photophosphorylation > photosystem II > assembly > assembly factor (TerC) (1); Photosynthesis > photophosphorylation > photosystem II > assembly > assembly factor (LTO1) (1); Photosynthesis > photophosphorylation > photosystem II > assembly > psbA-translation activator (HCF173) (2); Photosynthesis > photophosphorylation > photosystem II > assembly > assembly factor (LPA2) (1); Photosynthesis > photophosphorylation > photosystem II > assembly > psbJ/psbN-translation activator (LPE1) (1); Photosynthesis > photophosphorylation > photosystem II > assembly > assembly factor (PsbN) (1); Photosynthesis > photophosphorylation > photosystem II > assembly > thioredoxin (TRX-M) (5); Photosynthesis > photophosphorylation > photosystem II > assembly > LHCII-stabilizing factor  (SEP3) (1); Photosynthesis > photophosphorylation > photosystem II > assembly > membrane fusion protein (VIPP) (1); Photosynthesis > photophosphorylation > photosystem II > assembly > thylakoid biogenesis factor (CPSFL1) (1); Photosynthesis > photophosphorylation > photosystem II > assembly > protein-folding catalyst (FKBP20-2) (1); Photosynthesis > photophosphorylation > photosystem II > assembly > assembly factor (LPA3) (1); Photosynthesis > photophosphorylation > photosystem II > assembly > assembly factor (HCF106) (1); Photosynthesis > photophosphorylation > photosystem II > assembly > assembly factor (HCF136) (1); Photosynthesis > photophosphorylation > photosystem II > assembly > assembly factor (HCF243) (1); Photosynthesis > photophosphorylation > photosystem II > assembly > HCF244-OHP assembly factor complex (3); Photosynthesis > photophosphorylation > photosystem II > assembly > regulatory protein (Psb27) (1); Photosynthesis > photophosphorylation > photosystem II > assembly > regulatory protein (Psb28) (1)
